AGORA2 Meiothermus silvanus DSM 9946: NAD metabolism
Organism: Meiothermus silvanus DSM 9946
11 reactions and 12 genes.
Reactions are grouped by the subsystem they have in other AGORA2 strains.

reaction | equation | compartment | EC | gene rule | PMID
NADK: NAD Kinase | ATP + NAD+ -> ADP + H+ + NADP+ | cytoplasm | 2.7.1.23 | - | -
PNP: Purine-Nucleoside Phosphorylase | phosphate + N-Ribosylnicotinamide <-> H+ + Nicotinamide + alpha-D-Ribose 1-phosphate | cytoplasm | 2.4.2.-, 2.4.2.1 | MESIL_RS10420 or MESIL_RS11390 | -
NNAM: nicotinamidase | H2O + Nicotinamide -> Nicotinate + Ammonium | cytoplasm | 3.5.1.19 | MESIL_RS05690 | -
NAPRT: NAPRTase | H+ + Nicotinate + 5-Phospho-alpha-D-ribose 1-diphosphate -> Nicotinate D-ribonucleotide + Diphosphate | cytoplasm | 2.4.2.11 | MESIL_RS09780 | -
NNATr: Nicotinate-Nucleotide Adenylyltransferase | ATP + H+ + Nicotinate D-ribonucleotide -> Deamino-NAD+ + Diphosphate | cytoplasm | 2.7.7.1, 2.7.7.18 | MESIL_RS03835 | -
NADS1: NAD synthase (nh3) | ATP + Deamino-NAD+ + Ammonium -> AMP + H+ + NAD+ + Diphosphate | cytoplasm | 6.3.1.5, 6.3.5.1 | MESIL_RS01375 | -
NADS2: NAD Synthase (Glutamine-Hydrolysing) | ATP + Deamino-NAD+ + L-glutamine + H2O -> AMP + L-glutamate + H+ + NAD+ + Diphosphate | cytoplasm | 6.3.5.1 | MESIL_RS01380 | -
NNDMBRT: Nicotinate-nucleotide dimethylbenzimidazole phosphoribosyltransferase | 5,6-Dimethylbenzimidazole + Nicotinate D-ribonucleotide -> N1-(5-Phospho-alpha-D-ribosyl)-5,6-dimethylbenzimidazole + H+ + Nicotinate | cytoplasm | 2.4.2.21 | MESIL_RS17120 | -
NP1_r: nucleotide phosphatase | H+ + Nicotinate + alpha-D-Ribose 1-phosphate <-> Nicotinate D-ribonucleoside + phosphate | cytoplasm | 2.4.2.1 | MESIL_RS10420 or MESIL_RS11390 | -
NT5C: Nicotinate D-Ribonucleotide Phosphohydrolase | H2O + Nicotinate D-ribonucleotide -> Nicotinate D-ribonucleoside + phosphate | cytoplasm | 3.1.3.-, 3.1.3.5 | MESIL_RS12480 | -
THD1: NAD(P) transhydrogenase (B-specific) | NAD+ + NADPH <-> NADH + NADP+ | cytoplasm | 1.6.1.1 | MESIL_RS05835 or MESIL_RS05840 or MESIL_RS05845 | -

Genes: MESIL_RS01375, MESIL_RS01380, MESIL_RS09780, MESIL_RS05690, MESIL_RS03835, MESIL_RS17120, MESIL_RS10420, MESIL_RS11390, MESIL_RS12480, MESIL_RS05835, MESIL_RS05840, MESIL_RS05845